Carbohydrates and related molecules in Maritalea myrionectae DSM 19524
Subsystem of EMBL GEMs Maritalea myrionectae DSM 19524, a genome-scale metabolic model of Maritalea myrionectae DSM 19524. It holds 5 reactions and 3 genes.
The model file names no subsystems; reactions are grouped by the subsystem or pathway that their identifiers have in BiGG, VMH, KEGG or MetaCyc, so a group may be only a fragment of its pathway.

reaction | equation | compartment | EC | gene rule | PMID
Aldehyde dehydrogenase  propanal  NAD | H2O + NAD+ + Propanal -> 2 H+ + NADH + Propionate (n-C3:0) | cytosol | - | WP_027833967.1 | -
Inositol catabolic reactions  lumped | ATP + 2-Inosose -> ADP + Dihydroxyacetone phosphate + 2 H+ + Malonate semialdehyde | cytosol | - | - | -
Alpha N arabinofuranosidase | 3 H2O + Alpha L Arabinan -> 3 L-Arabinose | extracellular space | - | WP_027833323.1 | -
Methyl cis aconitase | 2-Methylcitrate <-> Methylisocitrate | cytosol | - | - | -
Maltodextrin glucosidase  dextrin | 2 H2O + Dextrin -> 2 D-Glucose | cytosol | - | WP_027833688.1 | -